Carbohydrate-active enzymes of one genome, by CAZy family (locus or protein name [GenBank protein]).
Glycoside Hydrolases (GH) in 31 proteins; GlycosylTransferases (GT) in 33 proteins; Carbohydrate Esterases (CE) in 8 proteins; Carbohydrate-Binding Modules (CBM) in 4 proteins

GH1 (1): D4A35_06590 [QEZ68624.1]
GH2 (1): D4A35_02175 [QEZ67798.1]
GH3 (1): D4A35_16375 [QEZ70395.1]
GH4 (1): D4A35_07445 [QEZ68776.1]
GH13 (2): D4A35_11275 [QEZ69437.1]; D4A35_04115 [QEZ68164.1]
GH18 (1): D4A35_03730 [QEZ68091.1]
GH18+CBM5 (1): D4A35_00015 [QEZ67390.1]
GH18+CBM5+CBM5 (1): D4A35_10425 [QEZ69311.1]
GH20 (1): D4A35_02320 [QEZ67824.1]
GH23 (2): D4A35_07140 [QEZ70692.1]; D4A35_14985 [QEZ70132.1]
GH25 (1): D4A35_07845 [QEZ68850.1]
GH31 (1): D4A35_06580 [QEZ68622.1]
GH38 (2): D4A35_06630 [QEZ68631.1]; D4A35_06635 [QEZ70688.1]
GH63 (1): D4A35_02070 [QEZ67778.1]
GH73 (5): D4A35_05445 (fragment) [QEZ68409.1]; D4A35_02920 [QEZ67934.1]; D4A35_07390 [QEZ68765.1]; D4A35_05020 [QEZ68333.1]; D4A35_01530 [QEZ67673.1]
GH113 (1): D4A35_15365 [QEZ70749.1]
GH125 (1): D4A35_06595 [QEZ68625.1]
GH170 (1): D4A35_15245 [QEZ70181.1]
GH190 (2): D4A35_04495 [QEZ68235.1]; D4A35_12820 [QEZ69718.1]
GHnc (3): D4A35_07965 [QEZ68873.1]; D4A35_17865 [QEZ70805.1]; D4A35_05015 [QEZ68332.1]
GT1 (2): D4A35_06520 [QEZ68610.1]; D4A35_05605 [QEZ68440.1]
GT2 (11): D4A35_15285 [QEZ70189.1]; D4A35_01220 [QEZ67613.1]; D4A35_15355 [QEZ70203.1]; D4A35_15105 [QEZ70156.1]; D4A35_00490 [QEZ67477.1]; D4A35_15055 [QEZ70146.1]; D4A35_13520 [QEZ69849.1]; D4A35_14320 [QEZ70004.1]; D4A35_13525 [QEZ69850.1]; D4A35_00530 [QEZ67484.1]; D4A35_14840 [QEZ70105.1]
GT2+GT4 (1): D4A35_17545 [QEZ70617.1]
GT4 (7): D4A35_11585 [QEZ69493.1]; D4A35_17550 [QEZ70618.1]; D4A35_13540 [QEZ69853.1]; D4A35_14830 [QEZ70103.1]; D4A35_14915 [QEZ70120.1]; D4A35_13530 [QEZ69851.1]; D4A35_14910 [QEZ70119.1]
GT5 (1): D4A35_11265 (GlgA) [QEZ69435.1]
GT28 (2): D4A35_15470 [QEZ70223.1]; D4A35_13800 (MurG) [QEZ69904.1]
GT35 (1): D4A35_11270 [QEZ69436.1]
GT51 (3): D4A35_02890 [QEZ67928.1]; D4A35_06140 [QEZ68539.1]; D4A35_13240 [QEZ69800.1]
GT119 (3): D4A35_07010 (RodA) [QEZ68703.1]; D4A35_13795 (FtsW) [QEZ69903.1]; D4A35_04605 [QEZ68256.1]
GT122 (1): D4A35_14835 [QEZ70104.1]
CE4 (7): D4A35_09080 [QEZ69075.1]; D4A35_13980 [QEZ69940.1]; D4A35_03675 [QEZ68080.1]; D4A35_08620 [QEZ68994.1]; D4A35_03765 (PdaA) [QEZ68098.1]; D4A35_08580 [QEZ68986.1]; D4A35_15380 [QEZ70750.1]
CE9 (1): D4A35_07425 (NagA) [QEZ68772.1]
CBM48+GH13 (1): D4A35_11250 (GlgB) [QEZ69432.1]
CBM50 (1): D4A35_09120 [QEZ69081.1]

Together, these records describe Paraclostridium bifermentans Cbm.